# Glucagon signaling pathway - Cavia porcellus (domestic guinea pig)
KEGG pathway cpoc04922
Organism: Cavia porcellus (domestic guinea pig) (Eukaryotes > Animals > Mammals > Rodents)
Genes are placed on KEGG's reference pathway by orthology. The organism may not use every step.
Class: Organismal Systems > Endocrine system

Interactions and regulation (reference wiring, genes placed by orthology):
Akt1/Akt2/Akt3 activates Pde3b.
Pde3b inhibits 3',5'-Cyclic AMP.
3',5'-Cyclic AMP activates Prkacb/Prkaca.
Prkacb/Prkaca activates Creb1 group (Creb1, Atf2, Atf4, Creb3l2, Creb3l3, Creb3l4, Creb3, Creb3l1, Creb5), Itpr1/Itpr2/Itpr3, Pfkfb1 and the complex of Phka2 group (Phka2, Phkb, Phka1, Phkg2, Phkg1) + Calm3 group (Calm3, Calm2, Calml3, Calml4, Calm1, Calml6, 100728625 [CALM], 100729712 [CALM]) by phosphorylation.
Prkacb/Prkaca inhibits Sik2, Gys2/Gys1 and Pkm by phosphorylation.
Prkacb/Prkaca indirectly activates Ppp4r3b/Ppp4c and Prkaa2 group (Prkaa2, Prkaa1, Prkab1, Prkab2, Prkag2, Prkag1, Prkag3).
Creb1 group changes state to Creb1 group.
Ppp4r3b/Ppp4c inhibits Crtc2 by dephosphorylation.
Crtc2 changes state to Crtc2.
Sik2 inhibits Crtc2 by phosphorylation.
Prkaa2 group inhibits Acaca/Acacb by phosphorylation.
The complex of Phka2 group + Calm3 group activates Pygl/Pygm/Pygb by phosphorylation.
The complex of Creb1 group + Crtc2 + Crebbp/100734820 [EP300] induces expression of Ppargc1a, Sik1, G6pc1/G6pc3/G6pc2, Pck2/Pck1 and Cpt1a/Cpt1b/Cpt1c.
Ppargc1a changes state to Ppargc1a.
Sik1 inhibits Crtc2 by phosphorylation.
Gcg activates Gcgr.
Gcgr activates 100732158 [GNAS]/100732436 [GNAS] and Gnaq.
Gnaq activates Plcb2 group (Plcb2, Plcb3, Plcb4, Plcb1).
Plcb2 group activates D-myo-Inositol 1,4,5-trisphosphate.
D-myo-Inositol 1,4,5-trisphosphate activates Itpr1/Itpr2/Itpr3.
100732158 [GNAS]/100732436 [GNAS] activates Adcy2.
Adcy2 activates 3',5'-Cyclic AMP.
Calcium cation activates Camk2b group (Camk2b, Camk2d, Camk2g, Camk2a) and Ppp3cb group (Ppp3cb, Ppp3cc, Ppp3ca, Ppp3r1, Ppp3r2).
Ppp3cb group activates Crtc2 by dephosphorylation.
Camk2b group indirectly activates Foxo1 by phosphorylation.
Foxo1 changes state to Foxo1.
The complex of Ppargc1a + Ppara induces expression of G6pc1/G6pc3/G6pc2, Pck2/Pck1 and Cpt1a/Cpt1b/Cpt1c.
The complex of Ppargc1a + Foxo1 induces expression of G6pc1/G6pc3/G6pc2, Pck2/Pck1 and Cpt1a/Cpt1b/Cpt1c.
Malonyl-CoA inhibits Cpt1a/Cpt1b/Cpt1c.
Prmt1 activates Foxo1.
beta-D-Fructose 2,6-bisphosphate activates Pfkl/Pfkp/Pfkm.
beta-D-Fructose 2,6-bisphosphate inhibits Fbp1/Fbp2.

Genes:
100713414: L-lactate dehydrogenase C chain isoform X2 [K00016; EC 1.1.1.27]
100713875: L-lactate dehydrogenase A chain [K00016; EC 1.1.1.27]
Ldhb (100714853): L-lactate dehydrogenase B chain [K00016; EC 1.1.1.27]
Ldhal6b (100715311): L-lactate dehydrogenase A-like 6B isoform X1 [K00016; EC 1.1.1.27]
Pdha2 (100721619): pyruvate dehydrogenase E1 component subunit alpha, testis-specific form, mitochondrial [K00161; EC 1.2.4.1]
Pdha1 (100735725): pyruvate dehydrogenase E1 component subunit alpha, somatic form, mitochondrial [K00161; EC 1.2.4.1]
Pdhb (100733476): pyruvate dehydrogenase E1 component subunit beta, mitochondrial [K00162; EC 1.2.4.1]
Pygl (100721433): glycogen phosphorylase, liver form [K00688; EC 2.4.1.1]
Pygm (100722429): glycogen phosphorylase, muscle form [K00688; EC 2.4.1.1]
Pygb (100730114): glycogen phosphorylase, brain form [K00688; EC 2.4.1.1]
Gys2 (100720245): glycogen [starch] synthase, liver [K00693; EC 2.4.1.11]
Gys1 (100730435): glycogen [starch] synthase, muscle isoform X1 [K00693; EC 2.4.1.11]
Pfkl (100720033): ATP-dependent 6-phosphofructokinase, liver type [K00850; EC 2.7.1.11]
Pfkp (100722738): ATP-dependent 6-phosphofructokinase, platelet type isoform X1 [K00850; EC 2.7.1.11]
Pfkm (100733625): ATP-dependent 6-phosphofructokinase, muscle type isoform X2 [K00850; EC 2.7.1.11]
Phkg2 (100714336): phosphorylase b kinase gamma catalytic chain, liver/testis isoform [K00871; EC 2.7.11.19]
Phkg1 (100732648): phosphorylase b kinase gamma catalytic chain, skeletal muscle/heart isoform [K00871; EC 2.7.11.19]
Pkm (100736056): pyruvate kinase PKM isoform X1 [K00873; EC 2.7.1.40]
G6pc1 (100720420): glucose-6-phosphatase isoform X1 [K01084; EC 3.1.3.9]
G6pc3 (100723248): glucose-6-phosphatase 3 isoform X1 [K01084; EC 3.1.3.9]
G6pc2 (100736161): glucose-6-phosphatase 2 isoform X1 [K01084; EC 3.1.3.9]
Pck2 (100715252): phosphoenolpyruvate carboxykinase [GTP], mitochondrial isoform X2 [K01596; EC 4.1.1.32]
Pck1 (100724258): phosphoenolpyruvate carboxykinase, cytosolic [GTP] [K01596; EC 4.1.1.32]
Pgam1 (100718830): phosphoglycerate mutase 1 [K01834; EC 5.4.2.11]
Pgam2 (100728679): phosphoglycerate mutase 2 [K01834; EC 5.4.2.11]
Acacb (100728089): acetyl-CoA carboxylase 2 isoform X1 [K01946; EC 6.4.1.2, 6.3.4.14, 2.1.3.15]
Calm3 (100169692): calmodulin [K02183]
Calm2 (100724214): calmodulin [K02183]
Calml3 (100728342): calmodulin-like protein 3 [K02183]
100728625: calmodulin-4 [K02183]
100729712: calmodulin-like [K02183]
Calml4 (100730149): calmodulin-like protein 4 isoform X1 [K02183]
Calm1 (100734544): calmodulin-1 [K02183]
Calml6 (106027819): LOW QUALITY PROTEIN: calmodulin-like protein 6 [K02183]
Fbp1 (100731650): fructose-1,6-bisphosphatase 1 [K03841; EC 3.1.3.11]
Fbp2 (100732473): fructose-1,6-bisphosphatase isozyme 2 [K03841; EC 3.1.3.11]
Prkacb (100712694): cAMP-dependent protein kinase catalytic subunit beta isoform X1 [K04345; EC 2.7.11.11]
Prkaca (100735694): cAMP-dependent protein kinase catalytic subunit alpha isoform X1 [K04345; EC 2.7.11.11]
Ppp3cb (100725315): serine/threonine-protein phosphatase 2B catalytic subunit beta isoform isoform X1 [K04348; EC 3.1.3.16]
Ppp3cc (100727741): serine/threonine-protein phosphatase 2B catalytic subunit gamma isoform isoform X1 [K04348; EC 3.1.3.16]
Ppp3ca (100728974): serine/threonine-protein phosphatase 2B catalytic subunit alpha isoform [K04348; EC 3.1.3.16]
Atf4 (100732296): cyclic AMP-dependent transcription factor ATF-4 [K04374]
Atf2 (100726889): LOW QUALITY PROTEIN: cyclic AMP-dependent transcription factor ATF-2 [K04450]
Akt1 (100714724): RAC-alpha serine/threonine-protein kinase [K04456; EC 2.7.11.1]
Akt2 (100719925): RAC-beta serine/threonine-protein kinase [K04456; EC 2.7.11.1]
Akt3 (100724315): LOW QUALITY PROTEIN: RAC-gamma serine/threonine-protein kinase [K04456; EC 2.7.11.1]
Crebbp (100716770): CREB-binding protein [K04498; EC 2.3.1.48]
100734820: histone acetyltransferase p300 [K04498; EC 2.3.1.48]
Camk2b (100717077): calcium/calmodulin-dependent protein kinase type II subunit beta [K04515; EC 2.7.11.17]
Camk2d (100719406): calcium/calmodulin-dependent protein kinase type II subunit delta isoform X12 [K04515; EC 2.7.11.17]
Camk2g (100725858): calcium/calmodulin-dependent protein kinase type II subunit gamma [K04515; EC 2.7.11.17]
Camk2a (100727059): calcium/calmodulin-dependent protein kinase type II subunit alpha isoform X2 [K04515; EC 2.7.11.17]
Gcgr (100733098): glucagon receptor [K04583]
100732158: guanine nucleotide-binding protein G(s) subunit alpha [K04632]
100732436: guanine nucleotide-binding protein G(s) subunit alpha [K04632]
Gnaq (100714586): guanine nucleotide-binding protein G(q) subunit alpha [K04634]
Itpr1 (100713023): inositol 1,4,5-trisphosphate receptor type 1 isoform X1 [K04958]
Itpr2 (100717278): LOW QUALITY PROTEIN: inositol 1,4,5-trisphosphate receptor type 2 [K04959]
Itpr3 (100729184): inositol 1,4,5-trisphosphate receptor type 3 isoform X2 [K04960]
Gcg (100135526): glucagon [K05259]
Plcb2 (100714143): 1-phosphatidylinositol 4,5-bisphosphate phosphodiesterase beta-2 isoform X4 [K05858; EC 3.1.4.11]
Plcb3 (100727662): 1-phosphatidylinositol 4,5-bisphosphate phosphodiesterase beta-3 isoform X1 [K05858; EC 3.1.4.11]
Plcb4 (100729394): 1-phosphatidylinositol 4,5-bisphosphate phosphodiesterase beta-4 isoform X1 [K05858; EC 3.1.4.11]
Plcb1 (100730572): 1-phosphatidylinositol 4,5-bisphosphate phosphodiesterase beta-1 isoform X1 [K05858; EC 3.1.4.11]
Creb1 (100727326): cyclic AMP-responsive element-binding protein 1 isoform X2 [K05870]
Ppp3r1 (100721882): calcineurin subunit B type 1 [K06268]
Ppp3r2 (106027879): calcineurin subunit B type 2 [K06268]
Phka2 (100719858): phosphorylase b kinase regulatory subunit alpha, liver isoform isoform X1 [K07190]
Phkb (100724099): phosphorylase b kinase regulatory subunit beta [K07190]
Phka1 (100726293): phosphorylase b kinase regulatory subunit alpha, skeletal muscle isoform isoform X1 [K07190]
Prkaa2 (100713170): 5'-AMP-activated protein kinase catalytic subunit alpha-2 isoform X1 [K07198; EC 2.7.11.31]
Prkaa1 (100714483): 5'-AMP-activated protein kinase catalytic subunit alpha-1 [K07198; EC 2.7.11.31]
Prkab1 (100719458): 5'-AMP-activated protein kinase, regulatory beta subunit [K07199]
Prkab2 (100728100): 5'-AMP-activated protein kinase, regulatory beta subunit [K07199]
Prkag2 (100715315): 5'-AMP-activated protein kinase, regulatory gamma subunit [K07200]
Prkag1 (100716757): 5'-AMP-activated protein kinase, regulatory gamma subunit [K07200]
Prkag3 (100724729): 5'-AMP-activated protein kinase, regulatory gamma subunit [K07200]
Foxo1 (100720649): forkhead box protein O1 [K07201]
Ppargc1a (100721512): alpha peroxisome proliferator-activated receptor gamma coactivator 1-alpha [K07202]
Ppara (100135604): peroxisome proliferator-activated receptor alpha [K07294]
Slc2a1 (100715554): solute carrier family 2, facilitated glucose transporter member 1 [K07299]
Slc2a2 (100733937): solute carrier family 2, facilitated glucose transporter member 2 [K07593]
Adcy2 (100731999): adenylate cyclase type 2 isoform X1 [K08042; EC 4.6.1.1]
Cpt1a (100728420): carnitine O-palmitoyltransferase 1, liver isoform [K08765; EC 2.3.1.21]
Creb5 (100719318): cyclic AMP-responsive element-binding protein 5 [K09047]
Creb3l2 (100713963): cyclic AMP-responsive element-binding protein 3-like protein 2 [K09048]
Creb3l3 (100728649): cyclic AMP-responsive element-binding protein 3-like protein 3 isoform X5 [K09048]
Creb3l4 (100729390): cyclic AMP-responsive element-binding protein 3-like protein 4 [K09048]
Creb3 (100731200): cyclic AMP-responsive element-binding protein 3 [K09048]
Creb3l1 (100734327): cyclic AMP-responsive element-binding protein 3-like protein 1 [K09048]
Acaca (100733410): acetyl-CoA carboxylase 1 isoform X1 [K11262; EC 6.4.1.2, 6.3.4.14, 2.1.3.15]
Sirt1 (100717014): NAD-dependent protein deacetylase sirtuin-1 [K11411; EC 2.3.1.286]
Prmt1 (100724273): protein arginine N-methyltransferase 1 isoform X2 [K11434; EC 2.1.1.319]
Gck (100717630): glucokinase [K12407; EC 2.7.1.2]
Pde3b (100731540): LOW QUALITY PROTEIN: cGMP-inhibited 3',5'-cyclic phosphodiesterase B [K13296; EC 3.1.4.17]
Ppp4c (100730126): serine/threonine-protein phosphatase 4 catalytic subunit isoform X1 [K15423; EC 3.1.3.16]
Sik2 (100718040): serine/threonine-protein kinase SIK2 [K16311; EC 2.7.11.1]
Crtc2 (100727423): CREB-regulated transcription coactivator 2 [K16333]
Ppp4r3b (100714105): serine/threonine-protein phosphatase 4 regulatory subunit 3B [K17491]
Sik1 (100724260): serine/threonine-protein kinase SIK1 [K19008; EC 2.7.11.1]
Pfkfb1 (100722672): 6-phosphofructo-2-kinase/fructose-2, 6-bisphosphatase 1 isoform X1 [K19028; EC 2.7.1.105, 3.1.3.46]
Cpt1b (100717974): carnitine O-palmitoyltransferase 1, muscle isoform [K19523; EC 2.3.1.21]
Cpt1c (100722877): carnitine O-palmitoyltransferase 1, brain isoform isoform X1 [K19524; EC 2.3.1.21]
